EMBL GEMs Mycobacterium marinum E11: Cofactor and Prosthetic Group Biosynthesis
Organism: Mycobacterium marinum E11
120 reactions and 116 genes.
The model file names no subsystems; reactions are grouped by the subsystem or pathway that their identifiers have in BiGG, VMH, KEGG or MetaCyc, so a group may be only a fragment of its pathway.

1. 4-amino-4-deoxychorismate synthase (ADCS), EC 2.6.1.85
   Chorismate + L-Glutamine => 4-amino-4-deoxychorismate + L-Glutamate  (cytosol)
   Genes: WP_020729712.1 and MMARE11_RS00085 [WP_038578146_1]

2. 4-aminobenzoate synthase (ADCL), EC 4.1.3.38
   4-amino-4-deoxychorismate => 4-Aminobenzoate + H+ + Pyruvate  (cytosol)
   Genes: MMARE11_RS23210 [WP_012396404_1] or mltG [WP_020728527_1]

3. Dihydropteroate synthase (DHPS2), EC 2.5.1.15
   4-Aminobenzoate + 6-hydroxymethyl-dihydropterin pyrophosphate => Dihydropteroate + Diphosphate  (cytosol)
   Genes: WP_050674605.1 or folP [WP_099052669_1]

4. Dihydrofolate synthase (DHFS), EC 6.3.2.17
   ATP + Dihydropteroate + L-Glutamate => ADP + 7,8-Dihydrofolate + H+ + Phosphate  (cytosol)
   Genes: folC [WP_020730251_1]

5. Dihydrofolate reductase (DHFR), EC 1.5.1.3
   7,8-Dihydrofolate + H+ + NADPH <=> NADP+ + 5,6,7,8-Tetrahydrofolate  (cytosol)
   Genes: MMARE11_RS09230 [WP_020728368_1]

6. 1-deoxy-D-xylulose 5-phosphate synthase (DXPS), EC 2.2.1.7
   Glyceraldehyde 3-phosphate + H+ + Pyruvate => CO2 + 1-deoxy-D-xylulose 5-phosphate  (cytosol)
   Genes: dxs [WP_038579328_1]

7. 1-deoxy-D-xylulose reductoisomerase (DXPRIi), EC 1.1.1.267
   1-deoxy-D-xylulose 5-phosphate + H+ + NADPH => 2-C-methyl-D-erythritol 4-phosphate + NADP+  (cytosol)
   Genes: dxr [WP_020728283_1]

8. 2-C-methyl-D-erythritol 4-phosphate cytidylyltransferase (MEPCT), EC 2.7.7.60
   2-C-methyl-D-erythritol 4-phosphate + CTP + H+ => 4-(cytidine 5'-diphospho)-2-C-methyl-D-erythritol + Diphosphate  (cytosol)
   Genes: ispD [WP_012396604_1]

9. 4-(cytidine 5'-diphospho)-2-C-methyl-D-erythritol kinase (CDPMEK), EC 2.7.1.148
   4-(cytidine 5'-diphospho)-2-C-methyl-D-erythritol + ATP => 2-phospho-4-(cytidine 5'-diphospho)-2-C-methyl-D-erythritol + ADP + H+  (cytosol)
   Genes: WP_011742183.1

10. 2-C-methyl-D-erythritol 2,4-cyclodiphosphate synthase (MECDPS), EC 4.6.1.12
   2-phospho-4-(cytidine 5'-diphospho)-2-C-methyl-D-erythritol => 2-C-methyl-D-erythritol 2,4-cyclodiphosphate + CMP  (cytosol)
   Genes: ispF [WP_020730841_1]

11. 2C-methyl-D-erythritol 2,4 cyclodiphosphate dehydratase (MECDPDH2)
   2-C-methyl-D-erythritol 2,4-cyclodiphosphate + NADH => 1-hydroxy-2-methyl-2-(E)-butenyl 4-diphosphate + H2O + NAD+  (cytosol)
   Genes: ispG [WP_012393636_1] or MMARE11_RS03080 [WP_020731653_1]

12. 1-hydroxy-2-methyl-2-(E)-butenyl 4-diphosphate reductase (dmpp) (DMPPS), EC 1.17.1.2
   H+ + 1-hydroxy-2-methyl-2-(E)-butenyl 4-diphosphate + NADH => Dimethylallyl diphosphate + H2O + NAD+  (cytosol)
   Genes: rpsA [WP_011739733_1] or MMARE11_RS20675 [WP_036456486_1]

13. Dimethylallyltranstransferase (DMATT), EC 2.5.1.1
   Dimethylallyl diphosphate + Isopentenyl diphosphate => Geranyl diphosphate + Diphosphate  (cytosol)
   Genes: MMARE11_RS22970 [WP_020729455_1] or idsA2 [WP_036455749_1] or grcC1 [WP_038578842_1] or WP_050674641.1

14. Geranyltranstransferase (GRTT), EC 2.5.1.10
   Geranyl diphosphate + Isopentenyl diphosphate => Farnesyl diphosphate + Diphosphate  (cytosol)
   Genes: MMARE11_RS22970 [WP_020729455_1] or MMARE11_RS20795 [WP_020729799_1] or idsA2 [WP_036455749_1] or grcC1 [WP_038578842_1]

15. Octaprenyl pyrophosphate synthase (OCTDPS), EC 2.5.1.90
   Farnesyl diphosphate + 5 Isopentenyl diphosphate => All-trans-Octaprenyl diphosphate + 5 Diphosphate  (cytosol)
   Genes: grcC1 [WP_038578842_1]

16. 1,4-dihydroxy-2-naphthoate octaprenyltransferase (DHNAOT)
   1,4-Dihydroxy-2-naphthoate + All-trans-Octaprenyl diphosphate => 2-Demethylmenaquinone 8 + CO2 + H+ + Diphosphate  (cytosol)
   Genes: MMARE11_RS04115 [WP_020731813_1]

17. S-adenosylmethione:2-demethylmenaquinone methyltransferase (AMMQT8_2)
   2-Demethylmenaquinone 8 + S-Adenosyl-L-methionine => S-Adenosyl-L-homocysteine + H+ + Menaquinone 8  (cytosol)
   Genes: MMARE11_RS17495 [WP_020730360_1] or rraA [WP_036456791_1]

18. Isopentenyl-diphosphate D-isomerase (IPDDI), EC 5.3.3.2
   Isopentenyl diphosphate <=> Dimethylallyl diphosphate  (cytosol)
   Genes: idi [WP_020725615_1] or fni [WP_020729448_1]

19. 1-hydroxy-2-methyl-2-(E)-butenyl 4-diphosphate reductase (ipdp) (IPDPS), EC 1.17.1.2
   H+ + 1-hydroxy-2-methyl-2-(E)-butenyl 4-diphosphate + NADH => H2O + Isopentenyl diphosphate + NAD+  (cytosol)
   Genes: rpsA [WP_011739733_1] or MMARE11_RS20675 [WP_036456486_1]

20. Pyridoxine 5'-phosphate synthase (PDX5PS)
   1-deoxy-D-xylulose 5-phosphate + NAD+ + O-Phospho-4-hydroxy-L-threonine => CO2 + H+ + 2 H2O + NADH + Pyridoxine 5'-phosphate + Phosphate  (cytosol)

21. Pyridoxine 5'-phosphate oxidase (PDX5POi), EC 1.4.3.5
   O2 + Pyridoxine 5'-phosphate => Hydrogen peroxide + Pyridoxal 5'-phosphate  (cytosol)
   Genes: WP_036456434.1 or MMARE11_RS05335 [WP_036457469_1]

22. Alanine transaminase (ALATA_L2)
   L-Alanine + Pyridoxal 5'-phosphate => Pyridoxamine 5'-phosphate + Pyruvate  (cytosol)

23. Pyridoxamine 5'-phosphate oxidase (PYAM5PO), EC 1.4.3.5
   H2O + O2 + Pyridoxamine 5'-phosphate => Hydrogen peroxide + Ammonium + Pyridoxal 5'-phosphate  (cytosol)
   Genes: WP_036456434.1 or MMARE11_RS05335 [WP_036457469_1]

24. Pyridoxal 5-phosphate phosphatase (PYDXPP), EC 3.1.3.74
   H2O + Pyridoxal 5'-phosphate => Phosphate + Pyridoxal  (cytosol)
   Genes: MMARE11_RS25765 [WP_050674652_1]

25. Pyridoxal kinase (PYDXK), EC 2.7.1.35
   ATP + Pyridoxal => ADP + H+ + Pyridoxal 5'-phosphate  (cytosol)

26. Pyridoxine 5-phosphate phosphatase (PDXPP), EC 3.1.3.74
   H2O + Pyridoxine 5'-phosphate => Phosphate + Pyridoxine  (cytosol)
   Genes: MMARE11_RS25765 [WP_050674652_1]

27. Thiazole phosphate synthesis (THZPSN)
   ATP + L-Cysteine + 1-deoxy-D-xylulose 5-phosphate + L-Tyrosine => 4-Methyl-5-(2-phosphoethyl)-thiazole + L-Alanine + AMP + CO2 + H+ + H2O + Diphosphate + 4-Hydroxy-benzyl alcohol  (cytosol)
   Genes: thiO [WP_012392667_1] or thiG [WP_020731695_1]

28. Thiamine-phosphate diphosphorylase (TMPPP), EC 2.5.1.3
   2-Methyl-4-amino-5-hydroxymethylpyrimidine diphosphate + 4-Methyl-5-(2-phosphoethyl)-thiazole + H+ => Diphosphate + Thiamin monophosphate  (cytosol)
   Genes: thiE [WP_020731693_1]

29. Thiamine-phosphate kinase (TMPK), EC 2.7.4.16
   ATP + Thiamin monophosphate => ADP + Thiamine diphosphate  (cytosol)
   Genes: MMARE11_RS08125 [WP_020728192_1]

30. 2-oxoglutarate decarboxylase (OXGDC2), EC 4.1.1.71
   2-Oxoglutarate + H+ + Thiamine diphosphate => CO2 + Succinate semialdehyde-thiamin diphosphate anion  (cytosol)
   Genes: menD [WP_020731831_1]

31. 2-succinyl-6-hydroxy-2,4-cyclohexadiene 1-carboxylate synthase (SHCHCS2)
   Isochorismate + Succinate semialdehyde-thiamin diphosphate anion => 2-Succinyl-6-hydroxy-2,4-cyclohexadiene-1-carboxylate + Pyruvate + Thiamine diphosphate  (cytosol)
   Genes: menD [WP_020731831_1]

32. O-succinylbenzoate-CoA synthase (SUCBZS), EC 4.2.1.113
   2-Succinyl-6-hydroxy-2,4-cyclohexadiene-1-carboxylate => H2O + O-Succinylbenzoate  (cytosol)
   Genes: MMARE11_RS04210 [WP_020731829_1]

33. O-succinylbenzoate-CoA ligase (SUCBZL), EC 6.2.1.26
   ATP + CoA + O-Succinylbenzoate => AMP + Diphosphate + O-Succinylbenzoyl-CoA  (cytosol)
   Genes: MMARE11_RS12415 [WP_020728877_1] or WP_081651132.1

34. Naphthoate synthase (NPHS), EC 4.1.3.36
   O-Succinylbenzoyl-CoA => CoA + 1,4-Dihydroxy-2-naphthoate  (cytosol)
   Genes: MMARE11_RS03635 [WP_020731738_1] or MMARE11_RS04190 [WP_038578838_1]

35. Thiamin pyrophosphatase (TDP), EC 3.6.1.15
   H2O + Thiamine diphosphate => H+ + Phosphate + Thiamin monophosphate  (cytosol)
   Genes: MMARE11_RS26270 [WP_038581215_1]

36. Gamma-glutamylcysteine synthetase (GLUCYS), EC 6.3.2.2
   ATP + L-Cysteine + L-Glutamate => ADP + Gamma-L-Glutamyl-L-cysteine + H+ + Phosphate  (cytosol)
   Genes: egtA [WP_020730942_1]

37. Glutathione synthetase (GTHS), EC 6.3.2.3
   ATP + Gamma-L-Glutamyl-L-cysteine + Glycine => ADP + Reduced glutathione + H+ + Phosphate  (cytosol)

38. Glutathione oxidoreductase (GTHOr), EC 1.8.1.7
   Oxidized glutathione + H+ + NADPH <=> 2 Reduced glutathione + NADP+  (cytosol)
   Genes: mtr [WP_020728308_1]

39. Glutamyl-tRNA synthetase (GLUTRS), EC 6.1.1.24
   ATP + L-Glutamate + TRNA (Glu) => AMP + L-Glutamyl-tRNA(Glu) + Diphosphate  (cytosol)

40. Glutamyl-tRNA reductase (GLUTRR), EC 1.2.1.70
   L-Glutamyl-tRNA(Glu) + H+ + NADPH => L-Glutamate 1-semialdehyde + NADP+ + TRNA (Glu)  (cytosol)
   Genes: MMARE11_RS03945 [WP_012392779_1]

41. Glutamate-1-semialdehyde aminotransferase (G1SAT), EC 5.4.3.8
   L-Glutamate 1-semialdehyde <=> 5-Amino-4-oxopentanoate  (cytosol)
   Genes: hemL [WP_038578833_1]

42. Porphobilinogen synthase (PPBNGS), EC 4.2.1.24
   2 5-Amino-4-oxopentanoate => H+ + 2 H2O + Porphobilinogen  (cytosol)
   Genes: hemB [WP_020731788_1]

43. Hydroxymethylbilane synthase (HMBS), EC 4.3.1.8
   H2O + 4 Porphobilinogen => Hydroxymethylbilane + 4 Ammonium  (cytosol)
   Genes: hemC [WP_020731786_1]

44. Uroporphyrinogen-III synthase (UPP3S), EC 4.2.1.75
   Hydroxymethylbilane => H2O + Uroporphyrinogen III  (cytosol)
   Genes: MMARE11_RS03955 [WP_099052688_1]

45. Uroporphyrinogen decarboxylase (uroporphyrinogen III) (UPPDC1), EC 4.1.1.37
   4 H+ + Uroporphyrinogen III => 4 CO2 + Coproporphyrinogen III  (cytosol)
   Genes: hemE [WP_038579336_1]

46. Coproporphyrinogen oxidase (O2 required) (CPPPGO), EC 1.3.3.3
   Coproporphyrinogen III + 2 H+ + O2 => 2 CO2 + 2 H2O + Protoporphyrinogen IX  (cytosol)
   Genes: hemW [WP_020730307_1]

47. Protoporphyrinogen oxidase (aerobic) (PPPGO), EC 1.3.3.4
   1.5 O2 + Protoporphyrinogen IX => 3 H2O + Protoporphyrin  (cytosol)
   Genes: MMARE11_RS09650 [WP_036455491_1] or prmC [WP_038580366_1]

48. Ferrochelatase (FCLT), EC 4.99.1.1
   Fe2+ + Protoporphyrin => 2 H+ + Protoheme  (cytosol)
   Genes: MMARE11_RS10925 [WP_020728617_1]

49. O-Phospho-4-hydroxy-L-threonine:2-oxoglutarate aminotransferase (OHPBAT), EC 2.6.1.52
   L-Glutamate + 2-Oxo-3-hydroxy-4-phosphobutanoate <=> 2-Oxoglutarate + O-Phospho-4-hydroxy-L-threonine  (cytosol)
   Genes: serC [WP_036451116_1]

50. 4-Hydroxy-L-threonine synthase (4HTHRS), EC 4.2.3.1
   H2O + O-Phospho-4-hydroxy-L-threonine => 4-Hydroxy-L-threonine + Phosphate  (cytosol)
   Genes: thrC [WP_012395683_1]

51. 4-Hydroxy-L-threonine kinase (4HTHRK), EC 2.7.1
   4-Hydroxy-L-threonine + ATP => ADP + H+ + O-Phospho-4-hydroxy-L-threonine  (cytosol)

52. S-adenosylmethione:2-demthylmenaquinole methyltransferase (menaquinone 8) (AMMQLT8), EC 2.1.1.163
   2-Demethylmenaquinol 8 + S-Adenosyl-L-methionine => S-Adenosyl-L-homocysteine + H+ + Menaquinol 8  (cytosol)
   Genes: WP_012393063.1 or MMARE11_RS17495 [WP_020730360_1] or MMARE11_RS16325 [WP_020730574_1] or MMARE11_RS05055 [WP_038578917_1]

53. Aspartate 1-decarboxylase (ASP1DC), EC 4.1.1.15
   L-Aspartate + H+ => Beta-Alanine + CO2  (cytosol)
   Genes: MMARE11_RS03210 [WP_012392647_1] or panD [WP_036456731_1] or MMARE11_RS00780 [WP_038578275_1]

54. Pantothenate synthase (PANTS), EC 6.3.2.1
   Beta-Alanine + ATP + (R)-Pantoate => AMP + H+ + (R)-Pantothenate + Diphosphate  (cytosol)
   Genes: panC [WP_020730865_1]

55. Pantothenate kinase (PNTK), EC 2.7.1.33
   ATP + (R)-Pantothenate => D-4'-Phosphopantothenate + ADP + H+  (cytosol)
   Genes: coaA [WP_011738565_1] or MMARE11_RS24410 [WP_012396623_1]

56. Phosphopantothenate-cysteine ligase (PPNCL2), EC 6.3.2.5
   D-4'-Phosphopantothenate + CTP + L-Cysteine => N-((R)-4-Phosphopantothenoyl)-L-cysteine + CMP + H+ + Diphosphate  (cytosol)
   Genes: coaBC [WP_012393968_1]

57. Phosphopantothenoylcysteine decarboxylase (PPCDC), EC 4.1.1.36
   N-((R)-4-Phosphopantothenoyl)-L-cysteine + H+ => CO2 + Pantetheine 4'-phosphate  (cytosol)
   Genes: coaBC [WP_012393968_1]

58. Pantetheine-phosphate adenylyltransferase (PTPATi), EC 2.7.7.3
   ATP + H+ + Pantetheine 4'-phosphate => Dephospho-CoA + Diphosphate  (cytosol)
   Genes: coaD [WP_020728202_1]

59. Dephospho-CoA kinase (DPCOAK), EC 2.7.1.24
   ATP + Dephospho-CoA => ADP + CoA + H+  (cytosol)
   Genes: coaE [WP_020728726_1]

60. L-aspartate oxidase (ASPO5), EC 1.5.99
   L-Aspartate + Fumarate => H+ + Iminoaspartate + Succinate  (cytosol)
   Genes: MMARE11_RS11430 [WP_020728694_1]

61. Quinolinate synthase (QULNS), EC 2.5.1.72
   Dihydroxyacetone phosphate + Iminoaspartate => 2 H2O + Phosphate + Quinolinate  (cytosol)
   Genes: nadA [WP_036455859_1]

62. Nicotinate-nucleotide diphosphorylase (carboxylating) (NNDPR), EC 2.4.2.19
   2 H+ + 5-Phospho-alpha-D-ribose 1-diphosphate + Quinolinate => CO2 + Nicotinate D-ribonucleotide + Diphosphate  (cytosol)
   Genes: nadC [WP_020728695_1]

63. Biotin synthase (ala-L producing) (BTS2)
   L-Cysteine + Dethiobiotin => L-Alanine + Biotin + 2 H+  (cytosol)
   Genes: bioB [WP_012394135_1]

64. Biotin synthase (BTS3r), EC 2.8.1.6
   Dethiobiotin + 2 Sulfur <=> Biotin + Hydrogen sulfide  (cytosol)
   Genes: bioB [WP_012394135_1]

65. Cobinamide adenyltransferase (CBIAT), EC 2.5.1.17
   ATP + Cobinamide + H+ <=> Adenosyl cobinamide + Inorganic triphosphate  (cytosol)
   Genes: cobO [WP_011740150_1]

66. Cob(I)alamin adenosyltransferase (CBLAT), EC 2.5.1.17
   ATP + Cob(I)alamin + H+ <=> Adenosylcobalamin + Inorganic triphosphate  (cytosol)
   Genes: cobO [WP_011740150_1]

67. Cobinamide adenyltransferase (CBIAT_DELETE)
   ATP + Cobinamide + H2O => Adenosyl cobinamide + Phosphate + Diphosphate  (cytosol)

68. Cob(I)alamin adenosyltransferase (CBLAT_DELETE), EC 2.5.1.17
   ATP + Cob(I)alamin + H2O => Adenosylcobalamin + Phosphate + Diphosphate  (cytosol)

69. Chorismate pyruvate lyase (CHRPL), EC 4.1.3.40
   Chorismate => 4-Hydroxybenzoate + Pyruvate  (cytosol)
   Genes: WP_050674496.1

70. Cyclic pyranopterin monophosphate synthase (CPMPS), EC 4.1.99.18
   GTP + H2O => Cyclic pyranopterin monophosphate + Diphosphate  (cytosol)
   Genes: (moaC [WP_020729579_1] and moaA [WP_020729582_1]) or (moaC [WP_020729579_1] and mftC [WP_038578905_1])

71. Molybdopterin synthase (MPTS)
   Cyclic pyranopterin monophosphate + Cu2+ + 2 MoaD Protein with thiocarboxylate => 5 H+ + 2 MoaD Protein with carboxylate + Molybdopterin  (cytosol)

72. Molybdopterin synthase sulfurylase (MPTSS)
   ATP + H+ + MoaD Protein with carboxylate => MoaD Protein with bound AMP + Diphosphate  (cytosol)

73. MoaD sulfuration (nadh, assumed) (MOADSUx)
   IscS with bound sulfur + MoaD Protein with bound AMP + NADH => AMP + IscS sulfur acceptor protein + MoaD Protein with thiocarboxylate + NAD+  (cytosol)

74. ISC Cysteine desulfuration (ICYSDS)
   L-Cysteine + IscS sulfur acceptor protein => L-Alanine + IscS with bound sulfur  (cytosol)
   Genes: MMARE11_RS07900 [WP_038579175_1]

75. Molybdopterin adenylyltransferase (MPTAT), EC 2.7.7.75
   ATP + H+ + Molybdopterin => Adenylated molybdopterin + Diphosphate  (cytosol)
   Genes: MMARE11_RS22260 [WP_012396206_1]

76. Bis-molybdenum cofactor synthase (BMOCOS)
   Molybdenum cofactor + Adenylated molybdopterin => AMP + Bis-molybdenum cofactor + Cu2+  (cytosol)
   Genes: glp [WP_015357011_1] or moeA [WP_020731722_1]

77. Bis-molybdopterin guanine dinucleotide synthase (single GDP) (BMOGDS1)
   Bis-molybdenum cofactor + GTP + H+ => Bis-molybdopterin mono-guanine dinucleotide + Diphosphate  (cytosol)
   Genes: mobA [WP_038580234_1]

78. Bis-molybdopterin guanine dinucleotide synthase (BMOGDS2)
   Bis-molybdopterin mono-guanine dinucleotide + GTP + H+ => Bis-molybdopterin guanine dinucleotide + Diphosphate  (cytosol)
   Genes: mobA [WP_038580234_1]

79. Molybdenum cofactor synthase (MOCOS)
   2 H+ + Molybdate + Adenylated molybdopterin => AMP + Cu2+ + H2O + Molybdenum cofactor  (cytosol)
   Genes: glp [WP_015357011_1] or moeA [WP_020731722_1]

80. 3,4-Dihydroxy-2-butanone-4-phosphate synthase (DB4PS), EC 4.1.99.12
   D-Ribulose 5-phosphate => 3,4-dihydroxy-2-butanone 4-phosphate + Formate + H+  (cytosol)

81. Riboflavin synthase (RBFSa), EC 2.5.1.78
   4-(1-D-Ribitylamino)-5-aminouracil + 3,4-dihydroxy-2-butanone 4-phosphate => 6,7-Dimethyl-8-(1-D-ribityl)lumazine + 2 H2O + Phosphate  (cytosol)
   Genes: MMARE11_RS10575 [WP_011739904_1] and ribH [WP_020728563_1]

82. Riboflavin synthase (RBFSb), EC 2.5.1.9
   2 6,7-Dimethyl-8-(1-D-ribityl)lumazine => 4-(1-D-Ribitylamino)-5-aminouracil + Riboflavin  (cytosol)
   Genes: MMARE11_RS10575 [WP_011739904_1] and ribH [WP_020728563_1]

83. Riboflavin kinase (RBFK), EC 2.7.1.26
   ATP + Riboflavin => ADP + FMN + H+  (cytosol)
   Genes: WP_085979807.1

84. FMN adenylyltransferase (FMNAT), EC 2.7.7.2
   ATP + FMN + H+ => FAD + Diphosphate  (cytosol)
   Genes: WP_085979807.1

85. FMN reductase (FMNRx), EC 1.5.1.42
   FMN + H+ + NADH => Reduced FMN + NAD+  (cytosol)
   Genes: MMARE11_RS20280 [WP_020729883_1]

86. Erythrose 4-phosphate dehydrogenase (E4PD), EC 1.2.1.72
   D-Erythrose 4-phosphate + H2O + NAD+ <=> 4-Phospho-D-erythronate + 2 H+ + NADH  (cytosol)

87. Erythronate 4-phosphate (4per) dehydrogenase (PERD), EC 1.1.1.290
   4-Phospho-D-erythronate + NAD+ <=> H+ + NADH + 2-Oxo-3-hydroxy-4-phosphobutanoate  (cytosol)
   Genes: MMARE11_RS25285 [WP_020730997_1]

88. FAD reductase (FADRx), EC 1.5.1.45
   FAD + H+ + NADH => FADH2 + NAD+  (cytosol)
   Genes: hsaB [WP_020730829_1]

89. GDP diphosphokinase (GDPDPK), EC 2.7.6.5
   ATP + GDP => AMP + H+ + Guanosine 3',5'-bis(diphosphate)  (cytosol)

90. Guanosine-3',5'-bis(diphosphate) 3'-diphosphatase (PPGPPDP), EC 3.1.7.2
   H2O + Guanosine 3',5'-bis(diphosphate) => GDP + Diphosphate  (cytosol)
   Genes: MMARE11_RS21190 [WP_020729732_1] or MMARE11_RS16200 [WP_038579998_1]

91. GTP cyclohydrolase I (GTPCI), EC 3.5.4.16
   GTP + H2O => 2-Amino-4-hydroxy-6-(erythro-1,2,3-trihydroxypropyl)dihydropteridine triphosphate + Formate + H+  (cytosol)
   Genes: folE [WP_020729230_1] or folE [WP_020730870_1]

92. Dihydroneopterin triphosphate pyrophosphatase (DNTPPA), EC 3.6.1.67
   2-Amino-4-hydroxy-6-(erythro-1,2,3-trihydroxypropyl)dihydropteridine triphosphate + H2O => Dihydroneopterin monophosphate + H+ + Diphosphate  (cytosol)
   Genes: MMARE11_RS06475 [WP_020732177_1] or MMARE11_RS16885 [WP_036456315_1] or MMARE11_RS26270 [WP_038581215_1] or MMARE11_RS20340 [WP_050674699_1]

93. Dihydroneopterin monophosphate dephosphorylase (DNMPPA), EC 3.6.1.-
   Dihydroneopterin monophosphate + H2O => Dihydroneopterin + Phosphate  (cytosol)
   Genes: MMARE11_RS06475 [WP_020732177_1] or MMARE11_RS16885 [WP_036456315_1] or MMARE11_RS26270 [WP_038581215_1] or WP_081651029.1

94. Dihydroneopterin aldolase reversible (DHNPA2r), EC 4.1.2.25
   Dihydroneopterin <=> 6-hydroxymethyl dihydropterin + Glycolaldehyde  (cytosol)
   Genes: folB [WP_012396630_1]

95. 6-hydroxymethyl-dihydropterin pyrophosphokinase (HPPK2), EC 2.7.6.3
   6-hydroxymethyl dihydropterin + ATP => 6-hydroxymethyl-dihydropterin pyrophosphate + AMP + H+  (cytosol)

96. GTP cyclohydrolase II (25drapp) (GTPCII2), EC 3.5.4.25
   GTP + 3 H2O => 2,5-Diamino-6-(ribosylamino)-4-(3H)-pyrimidinone 5'-phosphate + Formate + 2 H+ + Diphosphate  (cytosol)

97. Diaminohydroxyphosphoribosylaminopryrimidine deaminase (25drapp) (DHPPDA2), EC 3.5.4.26
   2,5-Diamino-6-(ribosylamino)-4-(3H)-pyrimidinone 5'-phosphate + H+ + H2O => 5-Amino-6-(5'-phosphoribosylamino)uracil + Ammonium  (cytosol)
   Genes: ribD [WP_012393982_1]

98. 5-amino-6-(5-phosphoribosylamino)uracil reductase (APRAUR), EC 1.1.1.193
   5-Amino-6-(5'-phosphoribosylamino)uracil + H+ + NADPH => 5-Amino-6-(5'-phosphoribitylamino)uracil + NADP+  (cytosol)
   Genes: MMARE11_RS09680 [WP_020728436_1]

99. Pyrimidine phosphatase (PMDPHT), EC 3.1.3.-
   5-Amino-6-(5'-phosphoribitylamino)uracil + H2O => 4-(1-D-Ribitylamino)-5-aminouracil + Phosphate  (cytosol)

100. GTP diphosphokinase (GTPDPK), EC 2.7.6.5
   ATP + GTP => AMP + Guanosine 3'-diphosphate 5'-triphosphate + H+  (cytosol)
   Genes: MMARE11_RS10185 [WP_020728501_1]

101. Guanosine 3'-diphosphate 5'-triphosphate 3'-diphosphatase (GDPTPDP), EC 3.1.7.2
   Guanosine 3'-diphosphate 5'-triphosphate + H2O => GTP + Diphosphate  (cytosol)
   Genes: MMARE11_RS21190 [WP_020729732_1]

102. Hydroxymethylpyrimidine kinase (ATP) (HMPK1), EC 2.7.1.49
   4-Amino-5-hydroxymethyl-2-methylpyrimidine + ATP => 4-Amino-2-methyl-5-phosphomethylpyrimidine + ADP + H+  (cytosol)
   Genes: thiD [WP_038578766_1]

103. Phosphomethylpyrimidine kinase (PMPK), EC 2.7.4.7
   4-Amino-2-methyl-5-phosphomethylpyrimidine + ATP => 2-Methyl-4-amino-5-hydroxymethylpyrimidine diphosphate + ADP  (cytosol)
   Genes: thiD [WP_038578766_1]

104. 2-Methyl-4-amino-5-hydroxymethylpyrimidine diphosphatase (2MAHMP)
   2-Methyl-4-amino-5-hydroxymethylpyrimidine diphosphate + H2O => 4-Amino-2-methyl-5-phosphomethylpyrimidine + H+ + Phosphate  (cytosol)
   Genes: MMARE11_RS26270 [WP_038581215_1]

105. Isochorismate synthase (ICHORS), EC 5.4.4.2
   Chorismate <=> Isochorismate  (cytosol)
   Genes: MMARE11_RS06455 [WP_099052622_1]

106. Isochorismatase (ICHORT), EC 3.3.2.1
   H2O + Isochorismate => 2,3-Dihydro-2,3-dihydroxybenzoate + Pyruvate  (cytosol)

107. 2,3-dihydro-2,3-dihydroxybenzoate dehydrogenase (DHBD), EC 1.3.1.28
   2,3-Dihydro-2,3-dihydroxybenzoate + NAD+ <=> 2,3-Dihydroxybenzoate + H+ + NADH  (cytosol)
   Genes: MMARE11_RS07635 [WP_020728119_1] or MMARE11_RS04810 [WP_036457462_1]

108. 2,3-dihydroxybenzoate adenylate synthase (DHBS), EC 2.7.7.58
   2,3-Dihydroxybenzoate + ATP + H+ => (2,3-Dihydroxybenzoyl)adenylate + Diphosphate  (cytosol)

109. Enterochelin synthase (ENTCS)
   3 (2,3-Dihydroxybenzoyl)adenylate + 3 L-seryl-AMP => 6 AMP + Enterochelin + 9 H+  (cytosol)
   Genes: MMARE11_RS06460 [WP_020732174_1]

110. 3-methyl-2-oxobutanoate hydroxymethyltransferase (MOHMT), EC 2.1.2.11
   3-Methyl-2-oxobutanoate + H2O + 5,10-Methylenetetrahydrofolate => 2-Dehydropantoate + 5,6,7,8-Tetrahydrofolate  (cytosol)
   Genes: WP_085979910.1

111. 2-dehydropantoate 2-reductase (DPR), EC 1.1.1.169
   2-Dehydropantoate + H+ + NADPH => NADP+ + (R)-Pantoate  (cytosol)
   Genes: MMARE11_RS04040 [WP_038578829_1] or WP_082220009.1

112. NAD diphosphatase (NADDP), EC 3.6.1.9
   H2O + NAD+ => AMP + 2 H+ + NMN  (cytosol)
   Genes: ligA [WP_020728161_1] or WP_038579047.1

113. Nicotinamide-nucleotide adenylyltransferase (NMNAT), EC 2.7.7.18
   ATP + H+ + NMN => NAD+ + Diphosphate  (cytosol)
   Genes: MMARE11_RS14265 [WP_038579793_1]

114. NAD kinase (NADK), EC 2.7.1.23
   ATP + NAD+ => ADP + H+ + NADP+  (cytosol)
   Genes: MMARE11_RS11995 [WP_038579565_1]

115. NAD nucleosidase (NADN), EC 3.5.1.-
   H2O + NAD+ => ADPribose + H+ + Nicotinamide  (cytosol)

116. Nicotinamidase (NNAM), EC 3.5.1.19
   H2O + Nicotinamide => Nicotinate + Ammonium  (cytosol)
   Genes: MMARE11_RS14505 [WP_038581570_1] or WP_099052639.1

117. Nicotinic acid mononucleotide pyrophosphorylase (NAMNPP), EC 6.3.4.21
   ATP + H2O + Nicotinate + 5-Phospho-alpha-D-ribose 1-diphosphate => ADP + Nicotinate D-ribonucleotide + Phosphate + Diphosphate  (cytosol)
   Genes: WP_038580352.1

118. Nmn hydrolysis (NMNR), EC 3.1.3.5
   H2O + NMN => Phosphate + N Ribosylnicotinamide C11H15N2O5  (extracellular space)
   Genes: queD [WP_020730594_1]

119. Ribosylnicotinamide kinase (RNMK), EC 2.7.1.22
   ATP + N Ribosylnicotinamide C11H15N2O5 => ADP + H+ + NMN  (cytosol)
   Genes: WP_036455371.1 or MMARE11_RS14265 [WP_038579793_1]

120. (L-seryl)adenylate synthase (SERASr)
   ATP + H+ + L-Serine <=> Diphosphate + L-seryl-AMP  (cytosol)
   Genes: MMARE11_RS12085 [WP_050674525_1]